MapMan bin: Protein modification > phosphorylation > CMGC protein kinase superfamily > protein kinase (SRPK)
Species: Allium sativum
Database: MapMan bin assignment (PLAZA 5.0)
Identifier: 18.4.3.5
Parent bin: Protein modification > phosphorylation > CMGC protein kinase superfamily

Genes assigned to this bin (2):
- Asa2G01060
- Asa8G02593
